Gut microbiome atlas model msp_1390: Peptidoglycan biosynthesis
Organism: unclassified Candidatus Gastranaerophilales (metagenomic species pangenome msp_1390)
7 reactions.
The model file names no subsystems; reactions are grouped by the subsystem or pathway that their identifiers have in BiGG, VMH, KEGG or MetaCyc, so a group may be only a fragment of its pathway.

1. UDP-N-acetylmuramoyl-L-alanyl-D-glutamyl-L-lysine:alanyl-D-alanine (rxn03140), EC 6.3.2.10
   ATP + Ala-Ala + UDP-N-acetylmuramoyl-L-alanyl-D-glutamyl-L-lysine → ADP + Phosphate + H+ + UDP-N-acetylmuramoyl-L-alanyl-D-glutamyl-L-lysyl-D-alanyl-D-alanine  (cytosol)

2. UDP-N-acetylmuramoyl-L-alanyl-D-glutamyl-L-lysine:alanyl-D-alanine (rxn03141), EC 6.3.2.10
   ATP + Ala-Ala + UDP-N-acetylmuramoyl-L-alanyl-gamma-D-glutamyl-L-lysine → ADP + Phosphate + H+ + UDPMurAc(oyl-L-Ala-D-gamma-Glu-L-Lys-D-Ala-D-Ala)  (cytosol)

3. Undecaprenyl-diphosphate phosphohydrolase (rxn03901), EC 3.6.1.27
   H2O + Bactoprenyl diphosphate → Phosphate + H+ + Undecaprenylphosphate  (cytosol)

4. UDPMurAc(oyl-L-Ala-D-gamma-Glu-L-Lys-D-Ala-D-Ala):undecaprenyl- (rxn03904), EC 2.7.8.13
   Undecaprenylphosphate + UDP-N-acetylmuramoyl-L-alanyl-D-glutamyl-6-carboxy-L-lysyl-D-alanyl- D-alanine ⇌ UMP + Undecaprenyl-diphospho-N-acetylmuramoyl-L-alanyl-D-glutamyl-meso-2-6-diaminopimeloyl-D-alanyl-D-alanine  (cytosol)

5. UDP-N-acetylglucosamine-N-acetylmuramyl-(pentapeptide)pyrophosphoryl-undecaprenol N-acetylglucosamine transferase (rxn03408), EC 2.4.1.227
   UDP-N-acetylglucosamine + Undecaprenyl-diphospho-N-acetylmuramoyl-L-alanyl-D-glutamyl-meso-2-6-diaminopimeloyl-D-alanyl-D-alanine ⇌ UDP + Undecaprenyl-diphospho-N-acetylmuramoyl--N-acetylglucosamine-L-ala-D-glu-meso-2-6-diaminopimeloyl-D-ala-D-ala  (cytosol)

6. UDP-N-acetylglucosamine-N-acetylmuramyl-(pentapeptide)pyrophosphoryl-undecaprenol N-acetylglucosamine transferase (rxn03933), EC 2.4.1.227
   UDP-N-acetylglucosamine + MurAc(oyl-L-Ala-D-gamma-Glu-L-Lys-D-Ala-D-Ala)-diphospho- undecaprenol ⇌ UDP + Undecaprenyl-diphospho-N-acetylmuramoyl-(N-acetylglucosamine)-L-alanyl-gamma-D-glutamyl-L-lysyl-D-alanyl-D-alanine  (cytosol)

7. Undecaprenyl-diphospho-N-acetylmuramoyl-(N-acetylglucosamine)- (rxn03407), EC 6.3.1.2
   ATP + NH3 + Undecaprenyl-diphospho-N-acetylmuramoyl-(N-acetylglucosamine)-L-alanyl-gamma-D-glutamyl-L-lysyl-D-alanyl-D-alanine → ADP + Phosphate + H+ + Undecaprenyl-diphospho-N-acetylmuramoyl-(N-acetylglucosamine)-L-alanyl-D-isoglutaminyl-L-lysyl-D-alanyl-D-alanine  (cytosol)